Alpha-ribazole biosynthesis in Pelomicrobium methylotrophicum

Class: Nucleoside biosynthesis. Proteins placed by automatic annotation (unreviewed entries).

Sub-pathway: alpha-ribazole from 5,6-dimethylbenzimidazole
Step 1 of 2: nicotinate-nucleotide--dimethylbenzimidazole phosphoribosyltransferase (EC 2.4.2.21). Genes: cobT (FR698_07055, A0A5C7EJF9)
  5,6-dimethylbenzimidazole + nicotinate beta-D-ribonucleotide = alpha-ribazole 5'-phosphate + nicotinate + H(+) [RHEA:11196]
